# Protein biosynthesis > organelle machinery > mitochondrial ribosome > large ribosomal subunit proteome > component mtRPL6

Organism: Quercus lobata
Source: MapMan bin assignment (PLAZA 5.0)

Genes assigned to this bin (2):
- QL06p046214
- LOC115974949 (60S ribosomal protein L6, mitochondrial-like)

Identifier: 17.7.1.1.7
Parent bin: Protein biosynthesis > organelle machinery > mitochondrial ribosome > large ribosomal subunit proteome
